# RNA biosynthesis > transcriptional regulation > transcription factor (HRT)

Organism: Marchantia polymorpha
Source: MapMan bin assignment (MapMan store resource 538)

Genes assigned to this bin (1):
- mapoly0070s0093

Identifier: 15.5.39
Parent bin: RNA biosynthesis > transcriptional regulation
